KBase model GCF_000306765.2: Reactions with no subsystem (part 1 of 2)
Organism: Haloferax mediterranei ATCC 33500
176 reactions and 97 genes.

- ATP + CoA + fa6 → PPi + AMP + fa6coa in the cytosol. FACOAL160(ISO) (EC 6.2.1.3), encoded by HFX_RS18345 and HFX_RS07090 and HFX_RS14295 and HFX_RS14970 and HFX_RS13445.
- CoA + 2 H+ + 14-methyl-pentadecanoyl-ACP ⇌ fa6coa + ACP in the cytosol. 14-methyl-pentadecanoyl-ACP:[acyl-carrier-protein] transferase (EC 2.3.1.0), encoded by HFX_RS18675.
- CoA + Myristoyl-ACP ⇌ Myristoyl-CoA + ACP in the cytosol. [Acyl-carrier-protein] acetyltransferase, encoded by HFX_RS18675.
- CoA + H+ + Octodecanoyl-ACP ⇌ strcoa + ACP in the cytosol. stearyl-ACP:[acyl-carrier-protein] transferase (EC 2.3.1.3), encoded by HFX_RS18675.
- CoA + 2 H+ + 13-methyl-tetra-decanoyl-ACP ⇌ fa3coa + ACP in the cytosol. 13-methyl-tetra-decanoyl-ACP:[acyl-carrier-protein] transferase (EC 2.3.1.0), encoded by HFX_RS18675.
- 2-Methylbutyryl-CoA + ACP ⇌ CoA + H+ + 2-methylbutyryl-ACP in the cytosol. 2-methylbutanoyl-CoA:[acyl-carrier-protein] transferase (EC 2.3.1.0), encoded by HFX_RS18675.
- Malonyl-acyl-carrierprotein- + 2-methylbutyryl-ACP → CO2 + ACP + 4-methyl-3-oxo-hexanoyl-ACP in the cytosol. 4-methyl-3-oxo-hexanoyl-ACP:malonyl-[acyl-carrier-protein] C-acyltransferase (decarboxylating) (EC 2.3.1.0), encoded by HFX_RS18685.
- Isobutyryl-CoA + ACP ⇌ CoA + H+ + isobutyryl-ACP in the cytosol. 2-methylpropionyl-CoA:[acyl-carrier-protein] transferase (EC 2.3.1.0), encoded by HFX_RS18675.
- Malonyl-acyl-carrierprotein- + isobutyryl-ACP → CO2 + ACP + 4-methyl-3-oxo-pentanoyl-ACP in the cytosol. 2-methylpropionyl-ACP:malonyl-[acyl-carrier-protein] C-acyltransferase (decarboxylating) (EC 2.3.1.0), encoded by HFX_RS18685.
- CoA + 2 H+ + 14-methyl-hexa-decanoyl-ACP ⇌ fa12coa + ACP in the cytosol. 14-methyl-hexa-decanoyl-ACP:[acyl-carrier-protein] transferase (EC 2.3.1.0), encoded by HFX_RS18675.
- Glycerol-3-phosphate + fa12coa → CoA + 1-anteisoheptadecanoyl-sn-glycerol 3-phosphate in the cytosol. anteisoheptadecanoyl-glycerol-3-phosphate O-acyltransferase (EC 2.3.1.15), no gene assigned.
- fa12coa + 1-anteisoheptadecanoyl-sn-glycerol 3-phosphate → CoA + H+ + 1,2-dianteisoheptadecanoyl-sn-glycerol 3-phosphate in the cytosol. anteisoheptadecanoyl-1-acylglycerol-3-phosphate O-acyltransferase (EC 2.3.1.51), no gene assigned.
- CTP + 1,2-dianteisoheptadecanoyl-sn-glycerol 3-phosphate → PPi + H+ + CDP-1,2-dianteisoheptadecanoylglycerol in the cytosol. anteisoheptadecanoyl-phosphatidate cytidylyltransferase (EC 2.7.7.41), no gene assigned.
- L-Serine + CDP-1,2-dianteisoheptadecanoylglycerol → CMP + 2 H+ + Dianteisoheptadecanoylphosphatidylserine in the cytosol. anteisoheptadecanoyl-CDPdiacylglycerol-serine O-phosphatidyltransferase (EC 2.7.8.8), encoded by HFX_RS05615.
- 2 H+ + Dianteisoheptadecanoylphosphatidylserine ⇌ CO2 + Dianteisoheptadecanoylphosphatidylethanolamine in the cytosol. anteisoheptadecanoyl-phosphatidylserine decarboxylase (EC 4.1.1.65), encoded by HFX_RS00760.
- 35.5403 H2O + 40.1102 ATP + 0.00309647 NAD + 0.00309647 NADP + 0.00309647 CoA + 0.00309647 FAD + 0.00309647 Pyridoxal phosphate + 0.00309647 S-Adenosyl-L-methionine + 0.219088 L-Glutamate + 0.00309647 Heme + 0.00309647 Mn2+ + 0.50987 Glycine + 0.00309647 Zn2+ + 0.427934 L-Alanine + 0.135407 GTP + 0.285438 L-Lysine + 0.200831 L-Aspartate + 0.00309647 GSH + 0.00309647 Sulfate + 0.246697 L-Arginine + 0.0841036 CTP + 0.219088 L-Glutamine + 0.179456 L-Serine + 0.00309647 TPP + 0.00309647 Cu2+ + 0.127801 L-Methionine + 0.0908319 UTP + 0.00309647 Ca2+ + 0.0472019 L-Tryptophan + 0.154519 L-Phenylalanine + 0.120677 L-Tyrosine + 0.0761465 L-Cysteine + 0.00309647 Tetrahydrofolate + 0.00309647 Cl- + 0.375389 L-Leucine + 0.0127191 dATP + 0.00309647 Putrescine + 0.0792636 L-Histidine + 0.184355 L-Proline + 0.200831 L-Asparagine + 0.00309647 Co2+ + 0.352233 L-Valine + 0.211073 L-Threonine + 0.00309647 Calomide + 0.00309647 10-Formyltetrahydrofolate + 0.00309647 K+ + 0.00309647 Riboflavin + 0.0193189 dGTP + 0.00309647 Mg + 0.00309647 Spermidine + 0.241799 L-Isoleucine + 0.00309647 5-Methyltetrahydrofolate + 0.0193189 dCTP + 0.0127191 TTP + 0.00309647 Siroheme + 0.0250106 Bactoprenyl diphosphate + 0.00309647 Fe2+ + 0.00309647 fe3 + 0.00309647 ACP + 0.00309647 2-Demethylmenaquinone 8 + 0.0250106 core oligosaccharide lipid A + 0.00309647 Menaquinone 8 + 0.010648 phosphatidylethanolamine dioctadecanoyl + 0.010648 Phosphatidylglycerol dioctadecanoyl + 0.00309647 Ubiquinone-8 + 0.0250106 Peptidoglycan polymer (n subunits) + 0.010648 Diisoheptadecanoylphosphatidylethanolamine + 0.010648 Dianteisoheptadecanoylphosphatidylethanolamine + 0.010648 Diisoheptadecanoylphosphatidylglycerol + 0.010648 Dianteisoheptadecanoylphosphatidylglycerol + 0.010648 Stearoylcardiolipin (B. subtilis) + 0.010648 Isoheptadecanoylcardiolipin (B. subtilis) + 0.010648 Anteisoheptadecanoylcardiolipin (B. subtilis) + Protein biosynthesis + DNA replication + RNA transcription → 40 ADP + 39.9969 Phosphate + 0.484594 PPi + 40 H+ + 0.00309647 Dimethylbenzimidazole + 0.00309647 Cobinamide + Biomass + 0.00309647 apo-ACP + 0.0250106 Peptidoglycan polymer (n-1 subunits) in the cytosol. GramNegativeBiomass auto biomass, no gene assigned.
- Undecaprenyl-diphospho-N-acetylmuramoyl--N-acetylglucosamine-L-ala-D-glu-meso-2-6-diaminopimeloyl-D-ala-D-ala + Peptidoglycan polymer (n-1 subunits) → Bactoprenyl diphosphate + Peptidoglycan polymer (n subunits) in the cytosol. Peptidoglycan subunit synthesis, no gene assigned.
- Glycerol-3-phosphate + CDP-1,2-dianteisoheptadecanoylglycerol ⇌ CMP + Dianteisoheptadecanoylphosphatidylglycerophosphate in the cytosol. anteisoheptadecanoyl-CDPdiacylglycerol:sn-glycerol-3-phosphate 3-phosphatidyltransferase (EC 2.7.8.5), encoded by HFX_RS06645.
- H2O + Dianteisoheptadecanoylphosphatidylglycerophosphate → Phosphate + H+ + Dianteisoheptadecanoylphosphatidylglycerol in the cytosol. anteisoheptadecanoyl-Phosphatidylglycerophosphate phosphohydrolase (EC 3.1.3.27), no gene assigned.
- 2 Dianteisoheptadecanoylphosphatidylglycerol → Glycerol + Anteisoheptadecanoylcardiolipin (B. subtilis) in the cytosol. anteisoheptadecanoyl-cardiolipin synthase, no gene assigned.
- CoA + 2 H+ + 12-methyl-tetra-decanoyl-ACP ⇌ fa4coa + ACP in the cytosol. 12-methyl-tetra-decanoyl-ACP:[acyl-carrier-protein] transferase (EC 2.3.1.0), encoded by HFX_RS18675.
- CoA + 2 H+ + 12-methyl-tridecanoyl-ACP ⇌ fa1coa + ACP in the cytosol. 12-methyl-tridecanoyl-ACP:[acyl-carrier-protein] transferase (EC 2.3.1.0), encoded by HFX_RS18675.
- CoA + 2 H+ + 15-methyl-hexa-decanoyl-ACP ⇌ fa11coa + ACP in the cytosol. 15-methyl-hexa-decanoyl-ACP:[acyl-carrier-protein] transferase (EC 2.3.1.0), encoded by HFX_RS18675.
- Glycerol-3-phosphate + fa11coa → CoA + 1-isoheptadecanoyl-sn-glycerol 3-phosphate in the cytosol. isoheptadecanoyl-glycerol-3-phosphate O-acyltransferase (EC 2.3.1.15), no gene assigned.
- fa11coa + 1-isoheptadecanoyl-sn-glycerol 3-phosphate → CoA + H+ + 1,2-diisoheptadecanoyl-sn-glycerol 3-phosphate in the cytosol. isoheptadecanoyl-1-acylglycerol-3-phosphate O-acyltransferase (EC 2.3.1.51), no gene assigned.
- CTP + 1,2-diisoheptadecanoyl-sn-glycerol 3-phosphate → PPi + H+ + CDP-1,2-diisoheptadecanoylglycerol in the cytosol. isoheptadecanoyl-phosphatidate cytidylyltransferase (EC 2.7.7.41), no gene assigned.
- L-Serine + CDP-1,2-diisoheptadecanoylglycerol → CMP + 2 H+ + Diisoheptadecanoylphosphatidylserine in the cytosol. isoheptadecanoyl-CDPdiacylglycerol-serine O-phosphatidyltransferase (EC 2.7.8.8), encoded by HFX_RS05615.
- 2 H+ + Diisoheptadecanoylphosphatidylserine ⇌ CO2 + Diisoheptadecanoylphosphatidylethanolamine in the cytosol. isoheptadecanoyl-phosphatidylserine decarboxylase (EC 4.1.1.65), encoded by HFX_RS00760.
- Glycerol-3-phosphate + CDP-1,2-diisoheptadecanoylglycerol ⇌ CMP + Diisoheptadecanoylphosphatidylglycerophosphate in the cytosol. isoheptadecanoyl-CDPdiacylglycerol:sn-glycerol-3-phosphate 3-phosphatidyltransferase (EC 2.7.8.5), encoded by HFX_RS06645.
- H2O + Diisoheptadecanoylphosphatidylglycerophosphate → Phosphate + H+ + Diisoheptadecanoylphosphatidylglycerol in the cytosol. isoheptadecanoyl-Phosphatidylglycerophosphate phosphohydrolase (EC 3.1.3.27), no gene assigned.
- 2 Diisoheptadecanoylphosphatidylglycerol → Glycerol + Isoheptadecanoylcardiolipin (B. subtilis) in the cytosol. isoheptadecanoyl-cardiolipin synthase, no gene assigned.
- Isovaleryl-CoA + ACP ⇌ CoA + H+ + isovaleryl-ACP in the cytosol. 3-methylbutanoyl-CoA:[acyl-carrier-protein] transferase (EC 2.3.1.0), encoded by HFX_RS18675.
- Malonyl-acyl-carrierprotein- + isovaleryl-ACP → CO2 + ACP + 5-methyl-3-oxo-hexanoyl-ACP in the cytosol. 3-methylbutanoyl-ACP:malonyl-[acyl-carrier-protein] C-acyltransferase (decarboxylating) (EC 2.3.1.0), encoded by HFX_RS18685.
- NADPH + H+ + 5-methyl-3-oxo-hexanoyl-ACP ⇌ NADP + 5-methyl-3-hydroxy-hexanoyl-ACP in the cytosol. 5-methyl-3-oxo-hexanoyl-ACP:NADP+ oxidoreductase (EC 1.1.1.0), encoded by HFX_RS16450 and HFX_RS07450 and HFX_RS18670 and HFX_RS14925 and HFX_RS10905 and HFX_RS15830 and HFX_RS11360 and HFX_RS01375.
- 5-methyl-3-hydroxy-hexanoyl-ACP → H2O + 5-methyl-trans-hex-2-enoyl-ACP in the cytosol. 5-methyl-3-hydroxy-hexanoyl-ACP hydro-lyase (EC 4.2.1.0), no gene assigned.
- NADH + H+ + 5-methyl-trans-hex-2-enoyl-ACP → NAD + 5-methyl-hexanoyl-ACP in the cytosol. 5-methyl-trans-hex-2-enoyl-ACP:NAD+ oxidoreductase (A-specific) (EC 1.3.1.0), no gene assigned.
- Malonyl-acyl-carrierprotein- + 5-methyl-hexanoyl-ACP → CO2 + ACP + 7-methyl-3-oxo-octanoyl-ACP in the cytosol. 5-methyl-hexanoyl-ACP:malonyl-[acyl-carrier-protein] C-acyltransferase (decarboxylating) (EC 2.3.1.0), encoded by HFX_RS18685.
- NADPH + H+ + 7-methyl-3-oxo-octanoyl-ACP ⇌ NADP + 7-methyl-3-hydroxy-octanoyl-ACP in the cytosol. 7-methyl-3-oxo-octanoyl-ACP:NADP+ oxidoreductase (EC 1.1.1.0), encoded by HFX_RS16450 and HFX_RS07450 and HFX_RS14925 and HFX_RS18670 and HFX_RS10905 and HFX_RS15830 and HFX_RS11360 and HFX_RS01375.
- 7-methyl-3-hydroxy-octanoyl-ACP → H2O + 7-methyl-trans-oct-2-enoyl-ACP in the cytosol. 7-methyl-3-hydroxy-octanoyl-ACP hydro-lyase (EC 4.2.1.0), no gene assigned.
- NADH + H+ + 7-methyl-trans-oct-2-enoyl-ACP → NAD + 7-methyl-octanoyl-ACP in the cytosol. 7-methyl-trans-oct-2-enoyl-ACP:NAD+ oxidoreductase (A-specific) (EC 1.3.1.0), no gene assigned.
- Malonyl-acyl-carrierprotein- + 7-methyl-octanoyl-ACP → CO2 + ACP + 9-methyl-3-oxo-decanoyl-ACP in the cytosol. 7-methyl-octanoyl-ACP:malonyl-[acyl-carrier-protein] C-acyltransferase (decarboxylating) (EC 2.3.1.0), encoded by HFX_RS18685.
- NADPH + H+ + 9-methyl-3-oxo-decanoyl-ACP ⇌ NADP + 9-methyl-3-hydroxy-decanoyl-ACP in the cytosol. 9-methyl-3-oxo-decanoyl-ACP:NADP+ oxidoreductase (EC 1.1.1.0), encoded by HFX_RS16450 and HFX_RS07450 and HFX_RS18670 and HFX_RS14925 and HFX_RS10905 and HFX_RS15830 and HFX_RS11360 and HFX_RS01375.
- 9-methyl-3-hydroxy-decanoyl-ACP → H2O + 9-methyl-trans-dec-2-enoyl-ACP in the cytosol. 9-methyl-3-hydroxy-decanoyl-ACP hydro-lyase (EC 4.2.1.0), no gene assigned.
- NADH + H+ + 9-methyl-trans-dec-2-enoyl-ACP → NAD + 9-methyl-decanoyl-ACP in the cytosol. 9-methyl-trans-dec-2-enoyl-ACP:NAD+ oxidoreductase (A-specific) (EC 1.3.1.0), no gene assigned.
- Malonyl-acyl-carrierprotein- + 9-methyl-decanoyl-ACP → CO2 + ACP + 11-methyl-3-oxo-dodecanoyl-ACP in the cytosol. 9-methyl-decanoyl-ACP:malonyl-[acyl-carrier-protein] C-acyltransferase (decarboxylating) (EC 2.3.1.0), encoded by HFX_RS18685.
- NADPH + H+ + 11-methyl-3-oxo-dodecanoyl-ACP ⇌ NADP + 11-methyl-3-hydroxy-dodecanoyl-ACP in the cytosol. 11-methyl-3-oxo-dodecanoyl-ACP:NADP+ oxidoreductase (EC 1.1.1.0), encoded by HFX_RS16450 and HFX_RS07450 and HFX_RS14925 and HFX_RS18670 and HFX_RS10905 and HFX_RS15830 and HFX_RS11360 and HFX_RS01375.
- 11-methyl-3-hydroxy-dodecanoyl-ACP → H2O + 11-methyl-trans-dodec-2-enoyl-ACP in the cytosol. 11-methyl-3-hydroxy-dodecanoyl-ACP hydro-lyase (EC 4.2.1.0), no gene assigned.
- NADH + H+ + 11-methyl-trans-dodec-2-enoyl-ACP → NAD + 11-methyl-dodecanoyl-ACP in the cytosol. 11-methyl-trans-dodec-2-enoyl-ACP:NAD+ oxidoreductase (A-specific) (EC 1.3.1.0), no gene assigned.
- Malonyl-acyl-carrierprotein- + 11-methyl-dodecanoyl-ACP → CO2 + ACP + 13-methyl-3-oxo-tetra-decanoyl-ACP in the cytosol. 11-methyl-dodecanoyl-ACP:malonyl-[acyl-carrier-protein] C-acyltransferase (decarboxylating) (EC 2.3.1.0), encoded by HFX_RS18685.
- NADPH + H+ + 13-methyl-3-oxo-tetra-decanoyl-ACP ⇌ NADP + 13-methyl-3-hydroxy-tetra-decanoyl-ACP in the cytosol. 13-methyl-3-oxo-tetra-decanoyl-ACP:NADP+ oxidoreductase (EC 1.1.1.0), encoded by HFX_RS16450 and HFX_RS07450 and HFX_RS14925 and HFX_RS18670 and HFX_RS10905 and HFX_RS15830 and HFX_RS11360 and HFX_RS01375.
- 13-methyl-3-hydroxy-tetra-decanoyl-ACP → H2O + 13-methyl-trans-tetra-dec-2-enoyl-ACP in the cytosol. 13-methyl-3-hydroxy-tetra-decanoyl-ACP hydro-lyase (EC 4.2.1.0), no gene assigned.
- NADH + H+ + 13-methyl-trans-tetra-dec-2-enoyl-ACP → NAD + 13-methyl-tetra-decanoyl-ACP in the cytosol. 13-methyl-trans-tetra-dec-2-enoyl-ACP:NAD+ oxidoreductase (A-specific) (EC 1.3.1.0), no gene assigned.
- Malonyl-acyl-carrierprotein- + 13-methyl-tetra-decanoyl-ACP → CO2 + ACP + 15-methyl-3-oxo-hexa-decanoyl-ACP in the cytosol. 13-methyl-tetra-decanoyl-ACP:malonyl-[acyl-carrier-protein] C-acyltransferase (decarboxylating) (EC 2.3.1.0), encoded by HFX_RS18685.
- NADPH + H+ + 15-methyl-3-oxo-hexa-decanoyl-ACP ⇌ NADP + 15-methyl-3-hydroxy-hexa-decanoyl-ACP in the cytosol. 15-methyl-3-oxo-hexa-decanoyl-ACP:NADP+ oxidoreductase (EC 1.1.1.0), encoded by HFX_RS16450 and HFX_RS07450 and HFX_RS18670 and HFX_RS14925 and HFX_RS10905 and HFX_RS15830 and HFX_RS11360 and HFX_RS01375.
- 15-methyl-3-hydroxy-hexa-decanoyl-ACP → H2O + 15-methyl-trans-hexa-dec-2-enoyl-ACP in the cytosol. 15-methyl-3-hydroxy-hexa-decanoyl-ACP hydro-lyase (EC 4.2.1.0), no gene assigned.
- NADH + H+ + 15-methyl-trans-hexa-dec-2-enoyl-ACP → NAD + 15-methyl-hexa-decanoyl-ACP in the cytosol. 15-methyl-trans-hexa-dec-2-enoyl-ACP:NAD+ oxidoreductase (A-specific) (EC 1.3.1.0), no gene assigned.
- NADPH + H+ + 4-methyl-3-oxo-pentanoyl-ACP ⇌ NADP + 4-methyl-3-hydroxy-pentanoyl-ACP in the cytosol. 4-methyl-3-oxo-pentanoyl-ACP:NADP+ oxidoreductase (EC 1.1.1.0), encoded by HFX_RS16450 and HFX_RS07450 and HFX_RS14925 and HFX_RS18670 and HFX_RS10905 and HFX_RS15830 and HFX_RS11360 and HFX_RS01375.
- NADPH + H+ + 4-methyl-3-oxo-hexanoyl-ACP ⇌ NADP + 4-methyl-3-hydroxy-hexanoyl-ACP in the cytosol. 4-methyl-3-oxo-hexanoyl-ACP:NADP+ oxidoreductase (EC 1.1.1.0), encoded by HFX_RS16450 and HFX_RS07450 and HFX_RS14925 and HFX_RS18670 and HFX_RS10905 and HFX_RS15830 and HFX_RS11360 and HFX_RS01375.
- 4-methyl-3-hydroxy-hexanoyl-ACP → H2O + 4-methyl-trans-hex-2-enoyl-ACP in the cytosol. 4-methyl-3-hydroxy-hexanoyl-ACP hydro-lyase (EC 4.2.1.0), no gene assigned.
- NADH + H+ + 4-methyl-trans-hex-2-enoyl-ACP → NAD + 4-methyl-hexanoyl-ACP in the cytosol. 4-methyl-trans-hex-2-enoyl-ACP:NAD+ oxidoreductase (A-specific) (EC 1.3.1.0), no gene assigned.
- Malonyl-acyl-carrierprotein- + 4-methyl-hexanoyl-ACP → CO2 + ACP + 6-methyl-3-oxo-octanoyl-ACP in the cytosol. 4-methyl-hexanoyl-ACP:malonyl-[acyl-carrier-protein] C-acyltransferase (decarboxylating) (EC 2.3.1.0), encoded by HFX_RS18685.
- NADPH + H+ + 6-methyl-3-oxo-octanoyl-ACP ⇌ NADP + 6-methyl-3-hydroxy-octanoyl-ACP in the cytosol. 6-methyl-3-oxo-octanoyl-ACP:NADP+ oxidoreductase (EC 1.1.1.0), encoded by HFX_RS16450 and HFX_RS07450 and HFX_RS18670 and HFX_RS14925 and HFX_RS10905 and HFX_RS15830 and HFX_RS11360 and HFX_RS01375.
- 6-methyl-3-hydroxy-octanoyl-ACP → H2O + 6-methyl-trans-oct-2-enoyl-ACP in the cytosol. 6-methyl-3-hydroxy-octanoyl-ACP hydro-lyase (EC 4.2.1.0), no gene assigned.
- NADH + H+ + 6-methyl-trans-oct-2-enoyl-ACP → NAD + 6-methyl-octanoyl-ACP in the cytosol. 6-methyl-trans-oct-2-enoyl-ACP:NAD+ oxidoreductase (A-specific) (EC 1.3.1.0), no gene assigned.
- Malonyl-acyl-carrierprotein- + 6-methyl-octanoyl-ACP → CO2 + ACP + 8-methyl-3-oxo-decanoyl-ACP in the cytosol. 6-methyl-octanoyl-ACP:malonyl-[acyl-carrier-protein] C-acyltransferase (decarboxylating) (EC 2.3.1.0), encoded by HFX_RS18685.
- NADPH + H+ + 8-methyl-3-oxo-decanoyl-ACP ⇌ NADP + 8-methyl-3-hydroxy-decanoyl-ACP in the cytosol. 8-methyl-3-oxo-decanoyl-ACP:NADP+ oxidoreductase (EC 1.1.1.0), encoded by HFX_RS16450 and HFX_RS07450 and HFX_RS14925 and HFX_RS18670 and HFX_RS10905 and HFX_RS15830 and HFX_RS11360 and HFX_RS01375.
- 8-methyl-3-hydroxy-decanoyl-ACP → H2O + 8-methyl-trans-dec-2-enoyl-ACP in the cytosol. 8-methyl-3-hydroxy-decanoyl-ACP hydro-lyase (EC 4.2.1.0), no gene assigned.
- NADH + H+ + 8-methyl-trans-dec-2-enoyl-ACP → NAD + 8-methyl-decanoyl-ACP in the cytosol. 8-methyl-trans-dec-2-enoyl-ACP:NAD+ oxidoreductase (A-specific) (EC 1.3.1.0), no gene assigned.
- Malonyl-acyl-carrierprotein- + 8-methyl-decanoyl-ACP → CO2 + ACP + 10-methyl-3-oxo-dodecanoyl-ACP in the cytosol. 8-methyl-decanoyl-ACP:malonyl-[acyl-carrier-protein] C-acyltransferase (decarboxylating) (EC 2.3.1.0), encoded by HFX_RS18685.
- NADPH + H+ + 10-methyl-3-oxo-dodecanoyl-ACP ⇌ NADP + 10-methyl-3-hydroxy-dodecanoyl-ACP in the cytosol. 10-methyl-3-oxo-dodecanoyl-ACP:NADP+ oxidoreductase (EC 1.1.1.0), encoded by HFX_RS16450 and HFX_RS07450 and HFX_RS14925 and HFX_RS18670 and HFX_RS10905 and HFX_RS15830 and HFX_RS11360 and HFX_RS01375.
- 10-methyl-3-hydroxy-dodecanoyl-ACP → H2O + 10-methyl-trans-dodec-2-enoyl-ACP in the cytosol. 10-methyl-3-hydroxy-dodecanoyl-ACP hydro-lyase (EC 4.2.1.0), no gene assigned.
- NADH + H+ + 10-methyl-trans-dodec-2-enoyl-ACP → NAD + 10-methyl-dodecanoyl-ACP in the cytosol. 10-methyl-trans-dodec-2-enoyl-ACP:NAD+ oxidoreductase (A-specific) (EC 1.3.1.0), no gene assigned.
- Malonyl-acyl-carrierprotein- + 10-methyl-dodecanoyl-ACP → CO2 + ACP + 12-methyl-3-oxo-tetra-decanoyl-ACP in the cytosol. 10-methyl-dodecanoyl-ACP:malonyl-[acyl-carrier-protein] C-acyltransferase (decarboxylating) (EC 2.3.1.0), encoded by HFX_RS18685.
- NADPH + H+ + 12-methyl-3-oxo-tetra-decanoyl-ACP ⇌ NADP + 12-methyl-3-hydroxy-tetra-decanoyl-ACP in the cytosol. 12-methyl-3-oxo-tetra-decanoyl-ACP:NADP+ oxidoreductase (EC 1.1.1.0), encoded by HFX_RS16450 and HFX_RS07450 and HFX_RS14925 and HFX_RS18670 and HFX_RS10905 and HFX_RS15830 and HFX_RS11360 and HFX_RS01375.
- 12-methyl-3-hydroxy-tetra-decanoyl-ACP → H2O + 12-methyl-trans-tetra-dec-2-enoyl-ACP in the cytosol. 12-methyl-3-hydroxy-tetra-decanoyl-ACP hydro-lyase (EC 4.2.1.0), no gene assigned.
- NADH + H+ + 12-methyl-trans-tetra-dec-2-enoyl-ACP → NAD + 12-methyl-tetra-decanoyl-ACP in the cytosol. 12-methyl-trans-tetra-dec-2-enoyl-ACP:NAD+ oxidoreductase (A-specific) (EC 1.3.1.0), no gene assigned.
- Malonyl-acyl-carrierprotein- + 12-methyl-tetra-decanoyl-ACP → CO2 + ACP + 14-methyl-3-oxo-hexa-decanoyl-ACP in the cytosol. 12-methyl-tetra-decanoyl-ACP:malonyl-[acyl-carrier-protein] C-acyltransferase (decarboxylating) (EC 2.3.1.0), encoded by HFX_RS18685.
- NADPH + H+ + 14-methyl-3-oxo-hexa-decanoyl-ACP ⇌ NADP + 14-methyl-3-hydroxy-hexa-decanoyl-ACP in the cytosol. 14-methyl-3-oxo-hexa-decanoyl-ACP:NADP+ oxidoreductase (EC 1.1.1.0), encoded by HFX_RS16450 and HFX_RS07450 and HFX_RS14925 and HFX_RS18670 and HFX_RS10905 and HFX_RS15830 and HFX_RS11360 and HFX_RS01375.
- 14-methyl-3-hydroxy-hexa-decanoyl-ACP → H2O + 14-methyl-trans-hexa-dec-2-enoyl-ACP in the cytosol. 14-methyl-3-hydroxy-hexa-decanoyl-ACP hydro-lyase (EC 4.2.1.0), no gene assigned.
- NADH + H+ + 14-methyl-trans-hexa-dec-2-enoyl-ACP → NAD + 14-methyl-hexa-decanoyl-ACP in the cytosol. 14-methyl-trans-hexa-dec-2-enoyl-ACP:NAD+ oxidoreductase (A-specific) (EC 1.3.1.0), no gene assigned.
- 24 UDP-N-acetylglucosamine + Anteisoheptadecanoyllipoteichoic acid (n=24), linked, unsubstituted ⇌ 24 UDP + Anteisoheptadecanoyllipoteichoic acid (n=24), linked, N-acetyl-D-glucosamine in the cytosol. anteisoheptadecanoyl-lipoteichoic acid synthesis (n=24), linked, N-acetylglucosamine substituted (EC 2.7.8.-), encoded by HFX_RS12865.